Organism: Mus musculus (translated from human by orthology)
Evidence: text mining, prediction, high-throughput screens or automatic expansion of pathway diagrams; not curated as such by hand

Text-mined or predicted regulation:
1. Transcription factors without a cited paper, each regulates transcription of [this gene product]: Cebpa, Ctcf, Egr1, Esr1, Ets1, Fos, Foxa1, Gata3, Prdm14, Stat1, Tfap2c [PAZAR, DoRothEA confidence D]; Clock [ReMap, DoRothEA confidence D]

Target: Tmco3
Identifier: Q8BH01
Protein name: Solute carrier family 9 member D1